Thiamine diphosphate biosynthesis in Streptococcus anginosus subsp. whileyi CCUG 39159

Class: Cofactor biosynthesis. Proteins placed by automatic annotation (unreviewed entries).

Member: tRNA uracil 4-sulfurtransferase (EC 2.8.1.4). Genes: thiI (HMPREF1043_1193, I0SI47)
  [ThiI sulfur-carrier protein]-S-sulfanyl-L-cysteine + a uridine in tRNA + 2 reduced [2Fe-2S]-[ferredoxin] + ATP + H(+) = [ThiI sulfur-carrier protein]-L-cysteine + a 4-thiouridine in tRNA + 2 oxidized [2Fe-2S]-[ferredoxin] + AMP + diphosphate [RHEA:24176]
  [ThiS sulfur-carrier protein]-C-terminal Gly-Gly-AMP + S-sulfanyl-L-cysteinyl-[cysteine desulfurase] + AH2 = [ThiS sulfur-carrier protein]-C-terminal-Gly-aminoethanethioate + L-cysteinyl-[cysteine desulfurase] + A + AMP + 2 H(+) [RHEA:43340]
